D-gluconate degradation in Enhydra lutris kenyoni

Class: Carbohydrate acid metabolism. Proteins placed by automatic annotation (unreviewed entries).

Member: gluconokinase (EC 2.7.1.12). Genes: LOC111153621 (A0A2Y9K4J0)
  D-gluconate + ATP = 6-phospho-D-gluconate + ADP + H(+) [RHEA:19433]
